# Vesicle trafficking > post-Golgi trafficking > clathrin coated vesicle (CCV) machinery > AP-3 cargo adaptor complex

Organism: Lolium perenne
Source: MapMan bin assignment (PLAZA 5.0)

Vesicle trafficking > post-Golgi trafficking > clathrin coated vesicle (CCV) machinery > AP-3 cargo adaptor complex > large subunit delta (AP3D) (1):
V3.Lp_chr1_0G12646

Vesicle trafficking > post-Golgi trafficking > clathrin coated vesicle (CCV) machinery > AP-3 cargo adaptor complex > large subunit beta (AP3B) (1):
V3.Lp_chr3_0G26242

Vesicle trafficking > post-Golgi trafficking > clathrin coated vesicle (CCV) machinery > AP-3 cargo adaptor complex > medium subunit mu (AP3M) (1):
V3.Lp_chr1_0G13438

Vesicle trafficking > post-Golgi trafficking > clathrin coated vesicle (CCV) machinery > AP-3 cargo adaptor complex > small subunit sigma (AP3S) (2):
- V3.Lp_chr4_0G21944
- V3.Lp_chr4_0G23962

Identifier: 22.3.1.4
Parent bin: Vesicle trafficking > post-Golgi trafficking > clathrin coated vesicle (CCV) machinery
Child terms with annotated genes: Vesicle trafficking > post-Golgi trafficking > clathrin coated vesicle (CCV) machinery > AP-3 cargo adaptor complex > large subunit delta (AP3D) (1); Vesicle trafficking > post-Golgi trafficking > clathrin coated vesicle (CCV) machinery > AP-3 cargo adaptor complex > large subunit beta (AP3B) (1); Vesicle trafficking > post-Golgi trafficking > clathrin coated vesicle (CCV) machinery > AP-3 cargo adaptor complex > medium subunit mu (AP3M) (1); Vesicle trafficking > post-Golgi trafficking > clathrin coated vesicle (CCV) machinery > AP-3 cargo adaptor complex > small subunit sigma (AP3S) (2)
